Pathway: Apoptosis - fly - Aphis gossypii (cotton aphid)
KEGG pathway ags04214
Organism: Aphis gossypii (cotton aphid) (Eukaryotes > Animals > Insects > other Insecta)
Derived from the reference map by orthology, which does not show that the pathway is active here.
Class: Cellular Processes > Cell growth and death

## Interactions and regulation (reference wiring, genes placed by orthology)
* 114122572 [NR1H1] induces expression of 114119019 [DRONC]/114126303 [DRONC], Eip74EF, 114123620 [BR-C] and 114128046 [EIP93F].
* 114128046 [EIP93F] induces expression of 114127840 [APAF1], 114119019 [DRONC]/114126303 [DRONC] and 126551199 [CASP7].
* 114123620 [BR-C] induces expression of 114119019 [DRONC]/114126303 [DRONC] and 126551199 [CASP7].
* Eip74EF induces expression of 126551199 [CASP7].
* Buffy inhibits 114120671 [DNM1L] group (114120671 [DNM1L], 114123267 [DNM1L], 114124616 [DNM1L], 114128980 [DNM1L], 114129057 [DNM1L], 114129520 [DNM1L], 114129622 [DNM1L]).
* Buffy indirectly inhibits 114127840 [APAF1].
* 114127840 [APAF1] activates 114119019 [DRONC]/114126303 [DRONC].
* 114119019 [DRONC]/114126303 [DRONC] activates 126551199 [CASP7].
* 126551199 [CASP7] inhibits 114132872 [EGD1], 114121374 [LMNB], eIF5 and Parp1.
* Egfr activates Ras85D.
* Ras85D activates 114130019 [BRAF].
* 114130019 [BRAF] activates rl.
* Traf4 activates Ask1.
* Ask1 indirectly activates bsk.
* bsk activates Jra and kay by phosphorylation.
* kay induces expression of 114126148 [DUSP10].
* 114126148 [DUSP10] inhibits bsk.
* Jra induces expression of 114126148 [DUSP10].
* tefu activates 114121188 [TP63].
* 114119781 [ATR] activates 114121188 [TP63].
* 114120558 [TRAF6] activates the complex of 114119917 [MAP3K7IP2] + 114123134 [MAP3K7].
* 114123134 [MAP3K7] activates 114127951 [MAP2K7] by phosphorylation.
* 114127951 [MAP2K7] activates bsk by phosphorylation.

## Genes
* 114122572: ecdysone receptor-like isoform X2 [K14034]
* 114119019: caspase-2-like [K20009; EC 3.4.22.-]
* 114126303: caspase-1-like [K20009; EC 3.4.22.-]
* Eip74EF (114123234): ecdysone-induced protein 74EF isoform X2 [K09428]
* 114123620: broad-complex core protein isoforms 1/2/3/4/5-like isoform X1 [K02174]
* 114128046: mushroom body large-type Kenyon cell-specific protein 1-like isoform X1 [K20015]
* 126551199: caspase-1-like [K04397; EC 3.4.22.60]
* 114127840: apoptotic protease-activating factor 1-like [K02084]
* Buffy (114131810): uncharacterized protein LOC114131810 isoform X1 [K20017]
* 114120671: dynamin-1-like protein [K17065; EC 3.6.5.5]
* 114123267: dynamin-1-like protein [K17065; EC 3.6.5.5]
* 114124616: LOW QUALITY PROTEIN: dynamin-1-like protein [K17065; EC 3.6.5.5]
* 114128980: dynamin-1-like protein [K17065; EC 3.6.5.5]
* 114129057: dynamin-1-like protein [K17065; EC 3.6.5.5]
* 114129520: dynamin-1-like protein [K17065; EC 3.6.5.5]
* 114129622: dynamin-1-like protein [K17065; EC 3.6.5.5]
* Marf (114127046): transmembrane GTPase Marf isoform X1 [K06030; EC 3.6.5.-]
* 114127351: LOW QUALITY PROTEIN: transmembrane GTPase Marf-like [K06030; EC 3.6.5.-]
* 114131670: cytochrome c-like [K08738]
* 114132874: translocator protein [K05770]
* AIF (114130678): apoptosis-inducing factor 1, mitochondrial isoform X1 [K04727; EC 1.-.-.-]
* Miro (114129170): mitochondrial Rho GTPase [K07870; EC 3.6.5.-]
* 114119582: peroxiredoxin-2-like isoform X1 [K03386; EC 1.11.1.24]
* crc (114122290): activating transcription factor of chaperone [K04374]
* 114132872: transcription factor BTF3 homolog 4-like [K01527]
* eIF5 (114119159): eukaryotic translation initiation factor 5 [K03262]
* 114121374: lamin Dm0-like [K07611]
* Parp1 (114119077): poly [ADP-ribose] polymerase [K24070; EC 2.4.2.30]
* Egfr (114127776): epidermal growth factor receptor isoform X1 [K04361; EC 2.7.10.1]
* Ras85D (114121282): GTPase HRas [K07827]
* 114130019: raf homolog serine/threonine-protein kinase Raf [K04365; EC 2.7.11.1]
* rl (114126775): mitogen-activated protein kinase 1 [K04371; EC 2.7.11.24]
* hpo (114121191): serine/threonine-protein kinase 3 [K04412]
* sav (114129560): scaffold protein salvador isoform X1 [K16686]
* wts (114121751): serine/threonine-protein kinase Warts [K08791; EC 2.7.11.1]
* Traf4 (114120242): TNF receptor-associated factor 4 [K09848]
* Ask1 (114119051): mitogen-activated protein kinase kinase kinase 15 isoform X1 [K04426; EC 2.7.11.25]
* egr (114129264): protein eiger [K16678]
* 114120558: TNF receptor-associated factor 6-like [K03175; EC 2.3.2.27]
* 114123134: mitogen-activated protein kinase kinase kinase 7-like [K04427; EC 2.7.11.25]
* 114119917: uncharacterized protein LOC114119917 isoform X1 [K04404]
* 114127951: dual specificity mitogen-activated protein kinase kinase 7-like [K04431; EC 2.7.12.2]
* bsk (114128352): stress-activated protein kinase JNK isoform X2 [K04440; EC 2.7.11.24]
* Jra (114122336): transcription factor Jun [K04448]
* kay (114119684): transcription factor kayak isoform X1 [K09031]
* 114126148: dual specificity protein phosphatase 10-like isoform X1 [K20216; EC 3.1.3.16, 3.1.3.48]
* tefu (114119972): serine-protein kinase ATM [K04728; EC 2.7.11.1]
* 114119781: LOW QUALITY PROTEIN: serine/threonine-protein kinase ATR-like [K06640; EC 2.7.11.1]
* 114121188: cellular tumor antigen p53-like isoform X1 [K10149]
